# Peptidoglycan biosynthesis - Rhodocytophaga rosea
KEGG pathway rhoz00550
Organism: Rhodocytophaga rosea (Prokaryotes > Bacteria > Bacteroidota > Rhodocytophaga)
Derived from the reference map by orthology, which does not show that the pathway is active here.
Class: Metabolism > Glycan biosynthesis and metabolism

Peptidoglycan is a macromolecule made of long aminosugar strands cross-linked by short peptides. It forms the cell wall in bacteria surrounding the cytoplasmic membrane. The glycan strands are typically comprised of repeating N-acetylglucosamine (GlcNAc) and N-acetylmuramic acid (MurNAc) disaccharides. Each MurNAc is linked to a peptide of three to five amino acid residues. Disaccharide subunits are first assembled on the cytoplasmic side of the bacterial membrane on a polyisoprenoid anchor (lipid I and II). Polymerization of disaccharide subunits by transglycosylases and cross-linking of glycan strands by transpeptidases occur on the other side of the membrane. Bacterial cell wall biosynthesis inhibitors form a major class of antibiotics.

Reactions:
* UDP-N-acetyl-alpha-D-glucosamine => UDP-N-acetyl-3-(1-carboxyvinyl)-D-glucosamine. Phosphoenolpyruvate + UDP-N-acetyl-alpha-D-glucosamine <=> UDP-N-acetyl-3-(1-carboxyvinyl)-D-glucosamine + Orthophosphate (R00660, EC 2.5.1.7). Catalysed by UDP-N-acetylglucosamine 1-carboxyvinyltransferase: murA (GXP67_25685).
* UDP-N-acetyl-3-(1-carboxyvinyl)-D-glucosamine => UDP-N-acetylmuramate. UDP-N-acetylmuramate + NAD+ <=> UDP-N-acetyl-3-(1-carboxyvinyl)-D-glucosamine + NADH + H+ (R03191, EC 1.3.1.98). Catalysed by UDP-N-acetylmuramate dehydrogenase: murB (GXP67_17985).
* UDP-N-acetylmuramate => UDP-N-acetylmuramoyl-L-alanine. ATP + UDP-N-acetylmuramate + L-Alanine <=> ADP + Orthophosphate + UDP-N-acetylmuramoyl-L-alanine (R03193, EC 6.3.2.8). Catalysed by UDP-N-acetylmuramate--alanine ligase: GXP67_09175, GXP67_23150.
* UDP-N-acetylmuramoyl-L-alanine => UDP-N-acetylmuramoyl-L-alanyl-D-glutamate. ATP + UDP-N-acetylmuramoyl-L-alanine + D-Glutamate <=> ADP + Orthophosphate + UDP-N-acetylmuramoyl-L-alanyl-D-glutamate (R02783, EC 6.3.2.9). Catalysed by UDP-N-acetylmuramoylalanine--D-glutamate ligase: murD (GXP67_23165).
* UDP-N-acetylmuramoyl-L-alanyl-gamma-D-glutamyl-L-lysine + D-Alanyl-D-alanine => UDPMurNAc(oyl-L-Ala-D-gamma-Glu-L-Lys-D-Ala-D-Ala). ATP + UDP-N-acetylmuramoyl-L-alanyl-gamma-D-glutamyl-L-lysine + D-Alanyl-D-alanine <=> ADP + Orthophosphate + UDPMurNAc(oyl-L-Ala-D-gamma-Glu-L-Lys-D-Ala-D-Ala) (R04573, EC 6.3.2.10). Catalysed by Alr-MurF fusion protein: GXP67_25755; UDP-N-acetylmuramoyl-tripeptide--D-alanyl-D-alanine ligase: GXP67_06430.
* UDPMurNAc(oyl-L-Ala-D-gamma-Glu-L-Lys-D-Ala-D-Ala) + di-trans,poly-cis-Undecaprenyl phosphate => MurAc(oyl-L-Ala-D-gamma-Glu-L-Lys-D-Ala-D-Ala)-diphospho-undecaprenol. UDPMurNAc(oyl-L-Ala-D-gamma-Glu-L-Lys-D-Ala-D-Ala) + di-trans,poly-cis-Undecaprenyl phosphate <=> UMP + MurAc(oyl-L-Ala-D-gamma-Glu-L-Lys-D-Ala-D-Ala)-diphospho-undecaprenol (R05629, EC 2.7.8.13). Catalysed by phospho-N-acetylmuramoyl-pentapeptide-transferase: GXP67_31965.
* MurAc(oyl-L-Ala-D-gamma-Glu-L-Lys-D-Ala-D-Ala)-diphospho-undecaprenol => Undecaprenyl-diphospho-N-acetylmuramoyl-(N-acetylglucosamine)-L-alanyl-gamma-D-glutamyl-L-lysyl-D-alanyl-D-alanine. MurAc(oyl-L-Ala-D-gamma-Glu-L-Lys-D-Ala-D-Ala)-diphospho-undecaprenol + UDP-N-acetyl-alpha-D-glucosamine <=> Undecaprenyl-diphospho-N-acetylmuramoyl-(N-acetylglucosamine)-L-alanyl-gamma-D-glutamyl-L-lysyl-D-alanyl-D-alanine + UDP (R05662, EC 2.4.1.227). Catalysed by UDP-N-acetylglucosamine--N-acetylmuramyl-(pentapeptide) pyrophosphoryl-undecaprenol N-acetylglucosamine transferase: murG (GXP67_23155).
* UDP-N-acetylmuramoyl-L-alanyl-D-glutamate => UDP-N-acetylmuramoyl-L-alanyl-gamma-D-glutamyl-meso-2,6-diaminopimelate. ATP + UDP-N-acetylmuramoyl-L-alanyl-D-glutamate + meso-2,6-Diaminoheptanedioate <=> ADP + Orthophosphate + UDP-N-acetylmuramoyl-L-alanyl-gamma-D-glutamyl-meso-2,6-diaminopimelate (R02788, EC 6.3.2.13). Catalysed by UDP-N-acetylmuramoyl-L-alanyl-D-glutamate--2,6-diaminopimelate ligase: GXP67_31970.
* UDP-N-acetylmuramoyl-L-alanyl-gamma-D-glutamyl-meso-2,6-diaminopimelate + D-Alanyl-D-alanine => UDP-N-acetylmuramoyl-L-alanyl-D-glutamyl-6-carboxy-L-lysyl-D-alanyl-D-alanine. ATP + UDP-N-acetylmuramoyl-L-alanyl-gamma-D-glutamyl-meso-2,6-diaminopimelate + D-Alanyl-D-alanine <=> ADP + Orthophosphate + UDP-N-acetylmuramoyl-L-alanyl-D-glutamyl-6-carboxy-L-lysyl-D-alanyl-D-alanine (R04617, EC 6.3.2.10). Catalysed by Alr-MurF fusion protein: GXP67_25755; UDP-N-acetylmuramoyl-tripeptide--D-alanyl-D-alanine ligase: GXP67_06430.
* UDP-N-acetylmuramoyl-L-alanyl-D-glutamyl-6-carboxy-L-lysyl-D-alanyl-D-alanine + di-trans,poly-cis-Undecaprenyl phosphate => Undecaprenyl-diphospho-N-acetylmuramoyl-L-alanyl-D-glutamyl-meso-2,6-diaminopimeloyl-D-alanyl-D-alanine. UDP-N-acetylmuramoyl-L-alanyl-D-glutamyl-6-carboxy-L-lysyl-D-alanyl-D-alanine + di-trans,poly-cis-Undecaprenyl phosphate <=> UMP + Undecaprenyl-diphospho-N-acetylmuramoyl-L-alanyl-D-glutamyl-meso-2,6-diaminopimeloyl-D-alanyl-D-alanine (R05630, EC 2.7.8.13). Catalysed by phospho-N-acetylmuramoyl-pentapeptide-transferase: GXP67_31965.
* Undecaprenyl-diphospho-N-acetylmuramoyl-L-alanyl-D-glutamyl-meso-2,6-diaminopimeloyl-D-alanyl-D-alanine => Undecaprenyl-diphospho-N-acetylmuramoyl-(N-acetylglucosamine)-L-alanyl-D-glutamyl-meso-2,6-diaminopimeloyl-D-alanyl-D-alanine. Undecaprenyl-diphospho-N-acetylmuramoyl-L-alanyl-D-glutamyl-meso-2,6-diaminopimeloyl-D-alanyl-D-alanine + UDP-N-acetyl-alpha-D-glucosamine <=> Undecaprenyl-diphospho-N-acetylmuramoyl-(N-acetylglucosamine)-L-alanyl-D-glutamyl-meso-2,6-diaminopimeloyl-D-alanyl-D-alanine + UDP (R05032, EC 2.4.1.227). Catalysed by UDP-N-acetylglucosamine--N-acetylmuramyl-(pentapeptide) pyrophosphoryl-undecaprenol N-acetylglucosamine transferase: murG.
* UDP-N-acetyl-3-(1-carboxyvinyl)-D-glucosamine => UDP-N-acetylmuramate. UDP-N-acetylmuramate + NADP+ <=> UDP-N-acetyl-3-(1-carboxyvinyl)-D-glucosamine + NADPH + H+ (R03192, EC 1.3.1.98). Catalysed by UDP-N-acetylmuramate dehydrogenase: murB.
* D-Alanine <=> D-Alanyl-D-alanine. ATP + 2 D-Alanine <=> ADP + Orthophosphate + D-Alanyl-D-alanine (R01150, EC 6.3.2.4). Catalysed by D-alanine-D-alanine ligase: GXP67_09175.
* trans,trans-Farnesyl diphosphate => di-trans,poly-cis-Undecaprenyl diphosphate. trans,trans-Farnesyl diphosphate + 8 Isopentenyl diphosphate <=> di-trans,poly-cis-Undecaprenyl diphosphate + 8 Diphosphate (R06447, EC 2.5.1.31). Catalysed by undecaprenyl diphosphate synthase: GXP67_24280.
* di-trans,poly-cis-Undecaprenyl diphosphate => di-trans,poly-cis-Undecaprenyl phosphate. di-trans,poly-cis-Undecaprenyl diphosphate + H2O <=> di-trans,poly-cis-Undecaprenyl phosphate + Orthophosphate (R05627, EC 3.6.1.27). Catalysed by undecaprenyl-diphosphatase: GXP67_27855; undecaprenyl-diphosphatase: GXP67_04205.

Other genes on the map:
* GXP67_04855: penicillin-binding protein [K05366; EC 2.4.99.28, 3.4.16.4]
* GXP67_06500: hypothetical protein [K07259; EC 3.4.16.4, 3.4.21.-]
* GXP67_15860: serine hydrolase [K21469; EC 3.4.16.4]
* GXP67_16400: penicillin-binding protein [K05366; EC 2.4.99.28, 3.4.16.4]
* pbpC (GXP67_18935): penicillin-binding protein 1C [K05367; EC 2.4.99.28]
* mrdA (GXP67_19210): penicillin-binding protein 2 [K05515; EC 3.4.16.4]
* rodA (GXP67_19215): rod shape-determining protein RodA [K05837; EC 2.4.99.28]
* GXP67_21410: penicillin-binding protein [K05366; EC 2.4.99.28, 3.4.16.4]
* dacB (GXP67_21950): D-alanyl-D-alanine carboxypeptidase/D-alanyl-D-alanine-endopeptidase [K07259; EC 3.4.16.4, 3.4.21.-]
* GXP67_23160: FtsW/RodA/SpoVE family cell cycle protein [K03588; EC 2.4.99.28]
* GXP67_23685: transpeptidase family protein [K03587; EC 3.4.16.4]

Compounds on the reference map, across all species:
UDP-N-acetyl-alpha-D-glucosamine; D-Alanine; trans,trans-Farnesyl diphosphate; UDP-N-acetylmuramoyl-L-alanyl-D-glutamate; D-Alanyl-D-alanine; UDP-N-acetylmuramate; UDP-N-acetylmuramoyl-L-alanine; di-trans,poly-cis-Undecaprenyl diphosphate; UDP-N-acetyl-3-(1-carboxyvinyl)-D-glucosamine; UDPMurNAc(oyl-L-Ala-D-gamma-Glu-L-Lys-D-Ala-D-Ala); MurAc(oyl-L-Ala-D-gamma-Glu-L-Lys-D-Ala-D-Ala)-diphospho-undecaprenol; UDP-N-acetylmuramoyl-L-alanyl-gamma-D-glutamyl-meso-2,6-diaminopimelate; UDP-N-acetylmuramoyl-L-alanyl-D-glutamyl-6-carboxy-L-lysyl-D-alanyl-D-alanine; UDP-N-acetylmuramoyl-L-alanyl-gamma-D-glutamyl-L-lysine; Undecaprenyl-diphospho-N-acetylmuramoyl-(N-acetylglucosamine)-L-alanyl-gamma-D-glutamyl-L-lysyl-D-alanyl-D-alanine; Undecaprenyl-diphospho-N-acetylmuramoyl-(N-acetylglucosamine)-L-alanyl-D-isoglutaminyl-L-lysyl-D-alanyl-D-alanine; Undecaprenyl-diphospho-N-acetylmuramoyl-(N-acetylglucosamine)-L-alanyl-D-isoglutaminyl-L-lysyl-(glycyl)5-D-alanyl-D-alanine; Crosslinked peptidoglycan; Undecaprenyl-diphospho-N-acetylmuramoyl-L-alanyl-D-glutamyl-meso-2,6-diaminopimeloyl-D-alanyl-D-alanine; Undecaprenyl-diphospho-N-acetylmuramoyl-(N-acetylglucosamine)-L-alanyl-D-glutamyl-meso-2,6-diaminopimeloyl-D-alanyl-D-alanine; Undecaprenyl-diphospho-N-acetylmuramoyl-(N-acetylglucosamine)-L-alanyl-D-isoglutaminyl-L-lysyl-(glycyl)-D-alanyl-D-alanine; Undecaprenyl-diphospho-N-acetylmuramoyl-(N-acetylglucosamine)-L-alanyl-D-isoglutaminyl-L-lysyl-(glycyl)3-D-alanyl-D-alanine; Undecaprenyl-diphospho-N-acetylmuramoyl-(N-acetylglucosamine)-L-alanyl-gamma-D-glutamyl-L-lysyl-(L-alanyl-L-alanyl)-D-alanyl-D-alanine; Undecaprenyl-diphospho-N-acetylmuramoyl-(N-acetylglucosamine)-L-alanyl-gamma-D-glutamyl-L-lysyl-(L-alanyl)-D-alanyl-D-alanine; di-trans,poly-cis-Undecaprenyl phosphate; di-trans,poly-cis-Undecaprenol; UDP-N-acetyl-alpha-D-muramoyl-L-alanyl-L-glutamate

Related pathways:
* D-Amino acid metabolism; Amino sugar and nucleotide sugar metabolism; Terpenoid backbone biosynthesis
